Folate biosynthesis - Mycobacterium tuberculosis H37Rv
KEGG pathway mtu00790
Organism: Mycobacterium tuberculosis H37Rv (Prokaryotes > Bacteria > Actinomycetota > Mycobacterium)
Derived from the reference map by orthology, which does not show that the pathway is active here.
Class: Metabolism > Metabolism of cofactors and vitamins

Tetrahydrofolate biosynthesis, GTP => THF (module M00126, partly present):
(1) GTP => Formamidopyrimidine nucleoside triphosphate. GTP + H2O <=> Formamidopyrimidine nucleoside triphosphate (R00428, EC 3.5.4.16). Catalysed by GTP cyclohydrolase IA: folE (Rv3609c).
(2) Formamidopyrimidine nucleoside triphosphate => 2,5-Diaminopyrimidine nucleoside triphosphate. Formamidopyrimidine nucleoside triphosphate + H2O <=> 2,5-Diaminopyrimidine nucleoside triphosphate + Formate (R05046, EC 3.5.4.16). Catalysed by GTP cyclohydrolase IA: folE.
(3) 2,5-Diaminopyrimidine nucleoside triphosphate <=> 2,5-Diamino-6-(5'-triphosphoryl-3',4'-trihydroxy-2'-oxopentyl)-amino-4-oxopyrimidine (R05048, EC 3.5.4.16). Catalysed by GTP cyclohydrolase IA: folE.
(4) 2,5-Diamino-6-(5'-triphosphoryl-3',4'-trihydroxy-2'-oxopentyl)-amino-4-oxopyrimidine => 7,8-Dihydroneopterin 3'-triphosphate. 7,8-Dihydroneopterin 3'-triphosphate + H2O <=> 2,5-Diamino-6-(5'-triphosphoryl-3',4'-trihydroxy-2'-oxopentyl)-amino-4-oxopyrimidine (R04639, EC 3.5.4.16). Catalysed by GTP cyclohydrolase IA: folE.
(5) 7,8-Dihydroneopterin 3'-triphosphate => Dihydroneopterin phosphate. Reaction R04638. No gene is listed for this step.
(6) Dihydroneopterin phosphate => 7,8-Dihydroneopterin. Reaction R04621. No gene is listed for this step.
(7) 7,8-Dihydroneopterin => 6-(Hydroxymethyl)-7,8-dihydropterin. 7,8-Dihydroneopterin <=> Glycolaldehyde + 6-(Hydroxymethyl)-7,8-dihydropterin (R03504, EC 4.1.2.25). Catalysed by 7,8-dihydroneopterin aldolase/epimerase/oxygenase: folB (Rv3607c).
(8) 6-(Hydroxymethyl)-7,8-dihydropterin => 6-Hydroxymethyl-7,8-dihydropterin diphosphate. ATP + 6-(Hydroxymethyl)-7,8-dihydropterin <=> AMP + 6-Hydroxymethyl-7,8-dihydropterin diphosphate (R03503, EC 2.7.6.3). Catalysed by 2-amino-4-hydroxy-6-hydroxymethyldihydropteridine diphosphokinase: folK (Rv3606c).
(9) From the product of step 7: 6-(Hydroxymethyl)-7,8-dihydropterin => Dihydropteroate. 6-(Hydroxymethyl)-7,8-dihydropterin + 4-Aminobenzoate <=> Dihydropteroate + H2O (R03066, EC 2.5.1.15). Catalysed by dihydropteroate synthase: folP2 (Rv1207), folP1 (Rv3608c).
(10) From the product of step 8: 6-Hydroxymethyl-7,8-dihydropterin diphosphate => Dihydropteroate. 6-Hydroxymethyl-7,8-dihydropterin diphosphate + 4-Aminobenzoate <=> Diphosphate + Dihydropteroate (R03067, EC 2.5.1.15). Catalysed by dihydropteroate synthase: folP2, folP1.
(11) Dihydropteroate => Dihydrofolate. ATP + Dihydropteroate + L-Glutamate <=> ADP + Orthophosphate + Dihydrofolate (R02237, EC 6.3.2.12, 6.3.2.17). Catalysed by dihydrofolate synthase / folylpolyglutamate synthase: folC (Rv2447c).
(12) Dihydrofolate <=> Tetrahydrofolate. Tetrahydrofolate + NAD+ <=> Dihydrofolate + NADH + H+ (R00936, EC 1.5.1.3). Catalysed by dihydrofolate reductase: dfrA (Rv2763c). Alternatively: Tetrahydrofolate + NADP+ <=> Dihydrofolate + NADPH + H+ (R00939, EC 1.5.1.3). Catalysed by dihydrofolate reductase: dfrA.

Molybdenum cofactor biosynthesis, GTP => molybdenum cofactor (module M00880, partly present):
(1) GTP => (8S)-3',8-Cyclo-7,8-dihydroguanosine 5'-triphosphate. GTP + S-Adenosyl-L-methionine + Reduced acceptor <=> (8S)-3',8-Cyclo-7,8-dihydroguanosine 5'-triphosphate + 5'-Deoxyadenosine + L-Methionine + Acceptor (R09394, EC 4.1.99.22). Catalysed by GTP 3',8-cyclase: moaA1 (Rv3109), moaA2 (Rv0869c).
(2) (8S)-3',8-Cyclo-7,8-dihydroguanosine 5'-triphosphate => Precursor Z. (8S)-3',8-Cyclo-7,8-dihydroguanosine 5'-triphosphate + H2O <=> Precursor Z + Diphosphate (R11372, EC 4.6.1.17). Catalysed by cyclic pyranopterin monophosphate synthase: moaC1 (Rv3111), moaC2 (Rv0864), moaC3 (Rv3324c).
(3) Precursor Z => Molybdopterin. Precursor Z + 2 Thiocarboxy-[sulfur-carrier protein] <=> Molybdopterin + 2 Sulfur-carrier protein (R09395, EC 2.8.1.12). Catalysed by molybdopterin synthase catalytic subunit: moaE1 (Rv3119), moaE2 (Rv0866); MoaE-MoaD fusion protein: moaX (Rv3323c).
(4) Molybdopterin => Adenylated molybdopterin. Reaction R09726. No gene is listed for this step.
(5) Adenylated molybdopterin => Molybdoenzyme molybdenum cofactor. Adenylated molybdopterin + Molybdate <=> Molybdoenzyme molybdenum cofactor + AMP + H2O (R09735, EC 2.10.1.1). Catalysed by molybdopterin molybdotransferase: moeA2 (Rv0438c), moeA1 (Rv0994).

Further reactions:
GTP => 2,5-Diamino-6-(5-phospho-D-ribosylamino)pyrimidin-4(3H)-one. GTP + 4 H2O <=> Formate + 2,5-Diamino-6-(5-phospho-D-ribosylamino)pyrimidin-4(3H)-one + 2 Orthophosphate (R00425, EC 3.5.4.25). Catalysed by 3,4-dihydroxy 2-butanone 4-phosphate synthase / GTP cyclohydrolase II: ribA1 (Rv1940), ribA2 (Rv1415).
7,8-Dihydroneopterin => 7,8-Dihydroxanthopterin. 7,8-Dihydroneopterin + Oxygen <=> 7,8-Dihydroxanthopterin + Formate + Glycolaldehyde (R11037, EC 1.13.11.81). Catalysed by 7,8-dihydroneopterin aldolase/epimerase/oxygenase: folB.
7,8-Dihydroneopterin <=> 7,8-Dihydromonapterin (R11073, EC 5.1.99.8). Catalysed by 7,8-dihydroneopterin aldolase/epimerase/oxygenase: folB.
Dihydrofolate <=> Folate. Dihydrofolate + NAD+ <=> Folate + NADH + H+ (R02235, EC 1.5.1.3). Catalysed by dihydrofolate reductase: dfrA.
Folate => Tetrahydrofolate. Tetrahydrofolate + 2 NAD+ <=> Folate + 2 NADH + 2 H+ (R00937, EC 1.5.1.3). Catalysed by dihydrofolate reductase: dfrA.
Tetrahydrofolate <=> THF-L-glutamate. ATP + Tetrahydrofolate + L-Glutamate <=> ADP + Orthophosphate + THF-L-glutamate (R00942, EC 6.3.2.17). Catalysed by dihydrofolate synthase / folylpolyglutamate synthase: folC.
Folate => Tetrahydrofolate. Tetrahydrofolate + 2 NADP+ <=> Folate + 2 NADPH + 2 H+ (R00940, EC 1.5.1.3). Catalysed by dihydrofolate reductase: dfrA.
Dihydrofolate <=> Folate. Dihydrofolate + NADP+ <=> Folate + NADPH + H+ (R02236, EC 1.5.1.3). Catalysed by dihydrofolate reductase: dfrA.
4a-Hydroxytetrahydrobiopterin => Dihydrobiopterin. 4a-Hydroxytetrahydrobiopterin <=> Dihydrobiopterin + H2O (R04734, EC 4.2.1.96). Catalysed by 4a-hydroxytetrahydrobiopterin dehydratase: moaB1 (Rv3110), Rv1159A.
7,8-Dihydrobiopterin => Tetrahydrobiopterin. Tetrahydrobiopterin + NADP+ <=> 7,8-Dihydrobiopterin + NADPH + H+ (R11765, EC 1.5.1.3). Catalysed by dihydrofolate reductase: dfrA.
Molybdoenzyme molybdenum cofactor => Guanylyl molybdenum cofactor. Molybdoenzyme molybdenum cofactor + GTP <=> Guanylyl molybdenum cofactor + Diphosphate (R11581, EC 2.7.7.77). Catalysed by molybdenum cofactor guanylyltransferase: mobA (Rv2453c).
Molybdoenzyme molybdenum cofactor => Cytidylyl molybdenum cofactor. Molybdoenzyme molybdenum cofactor + CTP <=> Cytidylyl molybdenum cofactor + Diphosphate (R11582, EC 2.7.7.76). Catalysed by molybdenum cofactor cytidylyltransferase: Rv0345, Rv0371c.
Chorismate => 4-Amino-4-deoxychorismate. Chorismate + L-Glutamine <=> 4-Amino-4-deoxychorismate + L-Glutamate (R01716, EC 2.6.1.85). Catalysed by para-aminobenzoate synthetase component II: trpG (Rv0013); para-aminobenzoate synthetase component I: Rv1005c.
4-Amino-4-deoxychorismate => 4-Aminobenzoate. 4-Amino-4-deoxychorismate <=> 4-Aminobenzoate + Pyruvate (R05553, EC 4.1.3.38). Catalysed by 4-amino-4-deoxychorismate lyase: pabC (Rv0812).
THF-polyglutamate <=> THF-polyglutamate. ATP + THF-polyglutamate(n) + L-Glutamate <=> ADP + Orthophosphate + THF-polyglutamate(n+1) (R04241, EC 6.3.2.17). Catalysed by dihydrofolate synthase / folylpolyglutamate synthase: folC.

Compounds on the reference map, across all species:
GTP; Tetrahydrofolate; 5-Phospho-alpha-D-ribose 1-diphosphate; 4-Hydroxybenzoate; Chorismate; Glycolaldehyde; Dihydrobiopterin; Tetrahydrobiopterin; Dihydrofolate; Folate; 4-Aminobenzoate; Sepiapterin; Dihydropteroate; 5,6,7,8-Tetrahydromethanopterin; 6-(Hydroxymethyl)-7,8-dihydropterin; 2,5-Diamino-6-(5-phospho-D-ribosylamino)pyrimidin-4(3H)-one; Pyrimidodiazepine; 7,8-Dihydrobiopterin; THF-polyglutamate; 6-Pyruvoyltetrahydropterin; 6-Lactoyl-5,6,7,8-tetrahydropterin; 6-Hydroxymethyl-7,8-dihydropterin diphosphate; 7,8-Dihydroneopterin; 7,8-Dihydroneopterin 3'-triphosphate; Formamidopyrimidine nucleoside triphosphate; 2,5-Diaminopyrimidine nucleoside triphosphate; Molybdopterin; Dihydroneopterin phosphate; Neopterin; 7,8-Dihydromethanopterin; 2,5-Diamino-6-(5'-triphosphoryl-3',4'-trihydroxy-2'-oxopentyl)-amino-4-oxopyrimidine; Biopterin; THF-L-glutamate; 4-Amino-4-deoxychorismate; 4a-Hydroxytetrahydrobiopterin; 7-Cyano-7-carbaguanine; 7-Aminomethyl-7-carbaguanine; Molybdoenzyme molybdenum cofactor; Precursor Z; Tetrahydrosarcinapterin; Adenylated molybdopterin; Guanylyl molybdenum cofactor; 6-Carboxy-5,6,7,8-tetrahydropterin; 7-Carboxy-7-carbaguanine; L-threo-Tetrahydrobiopterin; 4-(beta-D-Ribofuranosyl)aniline 5'-phosphate; N-[(7,8-Dihydropterin-6-yl)methyl]-4-(beta-D-ribofuranosyl)aniline 5'-phosphate; 7,8-Dihydroneopterin 2'-phosphate; 7,8-Dihydroneopterin 2',3'-cyclic phosphate; 5,6,7,8-Tetrahydromonapterin; 7,8-Dihydromonapterin; 7,8-Dihydroxanthopterin; 7,8-Dihydromonapterin 3'-triphosphate; 4-(beta-D-Ribofuranosyl)phenol 5'-phosphate; (8S)-3',8-Cyclo-7,8-dihydroguanosine 5'-triphosphate; Cytidylyl molybdenum cofactor; Thio-molybdenum cofactor; 6-(1'-Hydroxy-2'-oxopropyl)-tetrahydropterin

Related pathways:
Purine metabolism; Benzoate degradation; Phenylalanine, tyrosine and tryptophan biosynthesis; One carbon pool by folate; Methane metabolism

References:
Nishizuka Y et al. [Cellular Functions and Metabolic Maps] (In Japanese) Tokyo Kagaku Dojin (1997)
Schwarz G et al. Molybdenum cofactors, enzymes and pathways. Nature 460:839-47 (2009) doi:10.1038/nature08302
Hanzelmann P and Schindelin H. Binding of 5'-GTP to the C-terminal FeS cluster of the radical S-adenosylmethionine enzyme MoaA provides insights into its mechanism. Proc Natl Acad Sci U S A 103:6829-34 (2006) doi:10.1073/pnas.0510711103
Daniels JN et al. Crystal structure of a molybdopterin synthase-precursor Z complex: insight into its sulfur transfer mechanism and its role in molybdenum cofactor deficiency. Biochemistry 47:615-26 (2008) doi:10.1021/bi701734g
Wuebbens MM and Rajagopalan KV. Mechanistic and mutational studies of Escherichia coli molybdopterin synthase clarify the final step of molybdopterin biosynthesis. J Biol Chem 278:14523-32 (2003) doi:10.1074/jbc.M300453200
Werner ER et al. Tetrahydrobiopterin: biochemistry and pathophysiology. Biochem J 438:397-414 (2011) doi:10.1042/BJ20110293
Iino T et al. Tetrahydrobiopterin is synthesized from 6-pyruvoyl-tetrahydropterin by the human aldo-keto reductase AKR1 family members. Arch Biochem Biophys 416:180-7 (2003) doi:10.1016/S0003-9861(03)00295-9
Park YS et al. Human carbonyl and aldose reductases: new catalytic functions in tetrahydrobiopterin biosynthesis. Biochem Biophys Res Commun 175:738-44 (1991) PMID:1902669
